One subsystem of EMBL GEMs Aureimonas ureilytica NS365, a genome-scale metabolic model of Aureimonas ureilytica NS365: 117 reactions and 112 genes.
The model file names no subsystems; reactions are grouped by the subsystem or pathway that their identifiers have in BiGG, VMH, KEGG or MetaCyc, so a group may be only a fragment of its pathway.

reaction | equation | compartment | EC | gene rule | PMID
2-dehydro-D-gluconate reductase (NADH) | H+ + NADH + 2-Dehydro-D-gluconate => D-Gluconate + NAD+ | cytosol | - | WP_058600177.1 | -
5-dehydro-D-gluconate reductase | 5-Dehydro-D-gluconate + H+ + NADPH <=> D-Gluconate + NADP+ | cytosol | 1.1.1.69 | WP_058599769.1 | -
Gluconokinase | ATP + D-Gluconate => 6-Phospho-D-gluconate + ADP + H+ | cytosol | 2.7.1.12 | WP_058602210.1 | -
2-dehydro-D-gluconate reductase (NADPH) | H+ + NADPH + 2-Dehydro-D-gluconate => D-Gluconate + NADP+ | cytosol | 1.1.1.215 | WP_058600177.1 | -
2hh24dd hydratase | H2O + 2-Hydroxyhepta-2-4-dienedioate => 2,4-Dihydroxyhept-2-enedioate | cytosol | - | WP_058601769.1 | -
2,4-dihydroxyhept-2-ene-1,7-dioic acid aldolase | 2,4-Dihydroxyhept-2-enedioate => Pyruvate + Succinic semialdehyde | cytosol | 4.1.2.52 | WP_058601787.1 or (WP_058601727.1 and WP_058601787.1) | -
2-dehydro-3-deoxy-6-phosphogalactonate aldolase | 2-Dehydro-3-deoxy-D-galactonate 6-phosphate <=> Glyceraldehyde 3-phosphate + Pyruvate | cytosol | 4.1.2.55 | WP_058600464.1 | -
Methylisocitrate lyase | Methylisocitrate <=> Pyruvate + Succinate | cytosol | 4.1.3.30 | WP_058598526.1 | -
3-(3-hydroxy-phenyl)propionate hydroxylase | 3-(3-hydroxy-phenyl)propionate + H+ + NADH + O2 => 3-(2,3-Dihydroxyphenyl)propanoate + H2O + NAD+ | cytosol | 1.14.13.127 | WP_058598487.1 | -
2,3-dihydroxypheylpropionate 1,2-dioxygenase | 3-(2,3-Dihydroxyphenyl)propanoate + O2 => H+ + 2-Hydroxy-6-oxonona-2,4-diene-1,9-dioate | cytosol | 1.13.11.16 | - | -
2-hydroxy-6-ketonona-2,4-dienedioic acid hydrolase | H2O + 2-Hydroxy-6-oxonona-2,4-diene-1,9-dioate => H+ + 2-Oxopent-4-enoate + Succinate | cytosol | 3.7.1.14 | WP_058599912.1 | -
2-oxopent-4-enoate hydratase | H2O + 2-Oxopent-4-enoate => 4-Hydroxy-2-oxopentanoate | cytosol | 4.2.1.80 | WP_058601769.1 | -
4-hydroxy-2-oxopentanoate aldolase | 4-Hydroxy-2-oxopentanoate => Acetaldehyde + Pyruvate | cytosol | 4.1.3.39 | - | -
Aldehyde dehydrogenase (acetaldehyde, NAD) | Acetaldehyde + H2O + NAD+ => Acetate + 2 H+ + NADH | cytosol | 1.2.1.5 | WP_058598721.1 or WP_058599208.1 or WP_058599211.1 or WP_058599743.1 or WP_058601398.1 or WP_082684710.1 | -
Aldehyde dehydrogenase (acetaldehyde, NADP) | Acetaldehyde + H2O + NADP+ => Acetate + 2 H+ + NADPH | cytosol | 1.2.1.5 | WP_058598721.1 | -
Arabinose-5-phosphate isomerase | D-Ribulose 5-phosphate <=> D-Arabinose 5-phosphate | cytosol | 5.3.1.13 | WP_082684550.1 | -
N-acetylmuramate 6-phosphate hydrolase | N-acetylmuramate 6-phosphate + H2O => N-Acetyl-D-glucosamine 6-phosphate + D-Lactate | cytosol | 4.2.1.126 | WP_058600099.1 | -
N-acetylglucosamine-6-phosphate deacetylase | N-Acetyl-D-glucosamine 6-phosphate + H2O => Acetate + D-Glucosamine 6-phosphate | cytosol | 3.5.1.25 | WP_082684775.1 | -
Alcohol dehydrogenase (methanol) | Methanol + NAD+ <=> Formaldehyde + H+ + NADH | cytosol | 1.1.1.244 | WP_058599676.1 | -
Alcohol dehydrogenase (glycerol) | D-Glyceraldehyde + H+ + NADH <=> Glycerol + NAD+ | cytosol | 1.1.1.72 | WP_058599516.1 or WP_058601971.1 | -
Glycerol dehydrogenase | Glycerol + NAD+ => Dihydroxyacetone + H+ + NADH | cytosol | 1.1.1.6 | WP_058601975.1 | -
Glycerol kinase | ATP + Glycerol => ADP + Glycerol 3-phosphate + H+ | cytosol | 2.7.1.30 | WP_058601259.1 | -
Glycerol-3-phosphate dehydrogenase (NADP) | Glycerol 3-phosphate + NADP+ <=> Dihydroxyacetone phosphate + H+ + NADPH | cytosol | 1.1.1.94 | WP_058599410.1 | -
Alkaline phosphatase | Dihydroxyacetone phosphate + H2O => Dihydroxyacetone + Phosphate | cytosol | 3.1.3.2 | WP_058599173.1 | -
Alcohol dehydrogenase (butanol) | NAD+ + Butanol <=> Butanal + H+ + NADH | cytosol | 1.1.1, 1.1.1.- | WP_058599676.1 or WP_058601971.1 | -
Aldehyde dehydrogenase (butanal, NAD) | Butanal + H2O + NAD+ => Butyrate (n-C4:0) + 2 H+ + NADH | cytosol | - | WP_082684710.1 | -
Aldehyde dehydrogenase (phenylacetaldehyde, NAD) | H2O + NAD+ + Phenylacetaldehyde <=> 2 H+ + NADH + Phenylacetic acid | cytosol | 1.2.1.5 | WP_058599743.1 | -
Aldehyde dehydrogenase (propanal, NADP) | H2O + NADP+ + Propanal => 2 H+ + NADPH + Propionate (n-C3:0) | cytosol | - | WP_058598721.1 | -
Acetate-CoA ligase (ADP-forming) | ATP + CoA + Propionate (n-C3:0) => ADP + Phosphate + Propanoyl-CoA | cytosol | 6.2.1.13 | WP_058602194.1 | -
2-methylcitrate synthase | H2O + Oxaloacetate + Propanoyl-CoA => 2-Methylcitrate + CoA + H+ | cytosol | 2.3.3.5 | - | -
2-methylcitrate dehydratase | 2-Methylcitrate => Cis-2-Methylaconitate + H2O | cytosol | 4.2.1.79 | - | -
2-methylisocitrate dehydratase | Cis-2-Methylaconitate + H2O <=> Methylisocitrate | cytosol | 4.2.1.99 | WP_058599442.1 | -
Allantoate amidohydrolase | Allantoate + 2 H+ + 2 H2O => CO2 + 2 Ammonium + (-)-Ureidoglycolate | cytosol | 3.5.3.9 | - | -
Altronate hydrolase | D-Altronate => 2-Dehydro-3-deoxy-D-gluconate + H2O | cytosol | 4.2.1.7 | WP_058601488.1 | -
2-dehydro-3-deoxygluconokinase | 2-Dehydro-3-deoxy-D-gluconate + ATP => 2-Dehydro-3-deoxy-D-gluconate 6-phosphate + ADP + H+ | cytosol | 2.7.1.45 | WP_058599572.1 or WP_058600742.1 | -
L-fucose isomerase | D Arabinose <=> D-Ribulose | cytosol | 5.3.1.3 | WP_082684735.1 | -
3,5-cyclic-nucleotide phosphodiesterase | H2O + Cyclic diguanosine monophosphate => H+ + 5-Phosphoguanylyl(3->5)guanosine | cytosol | - | WP_058598550.1 or WP_058600412.1 or WP_058601208.1 or WP_058601391.1 or WP_058601429.1 or WP_058602064.1 or WP_058602348.1 or WP_058602512.1 or WP_082684679.1 | -
Deoxyribokinase | ATP + Deoxyribose => 2-Deoxy-D-ribose 5-phosphate + ADP + H+ | cytosol | 2.7.1.15 | WP_058600345.1 | -
Deoxyribose-phosphate aldolase | 2-Deoxy-D-ribose 5-phosphate => Acetaldehyde + Glyceraldehyde 3-phosphate | cytosol | 4.1.2.4 | WP_058600970.1 | -
Phosphopentomutase 2 (deoxyribose) | 2-Deoxy-D-ribose 1-phosphate <=> 2-Deoxy-D-ribose 5-phosphate | cytosol | 5.4.2.7 | WP_058600979.1 | -
D(-)-tartrate dehydratase | D-tartrate => H2O + Oxaloacetate | cytosol | 4.2.1.81 | WP_058601232.1 | -
Beta-fructofuranosidase | H2O + Sucrose 6-phosphate => D-Fructose + D-Glucose 6-phosphate | cytosol | 3.2.1.26 | WP_058598826.1 | -
Hexokinase (D-fructose:ATP) | ATP + D-Fructose => ADP + D-Fructose 6-phosphate + H+ | cytosol | 2.7.1.4 | WP_058600201.1 or WP_058600387.1 or WP_058601442.1 | -
Mannose-6-phosphate isomerase | D-Mannose 6-phosphate <=> D-Fructose 6-phosphate | cytosol | 5.3.1.8 | WP_058600018.1 | -
Sorbitol-6-phosphate dehydrogenase | NAD+ + D-Sorbitol 6-phosphate <=> D-Fructose 6-phosphate + H+ + NADH | cytosol | 1.1.1.140 | WP_058600452.1 | -
Xylose isomerase | D-Glucose <=> D-Fructose | cytosol | 5.3.1.5 | WP_058599954.1 | -
Phosphoglucomutase | D-Glucose 1-phosphate <=> D-Glucose 6-phosphate | cytosol | 5.4.2.5 | WP_058600117.1 or WP_058602016.1 or WP_058602137.1 or WP_082684721.1 | -
Alpha,alpha-trehalose-phosphate synthase (UDP-forming) | D-Glucose 6-phosphate + UDPglucose => H+ + Alpha,alpha'-Trehalose 6-phosphate + UDP | cytosol | 2.4.1.15 | WP_058600172.1 | -
Trehalose-6-phosphate hydrolase | H2O + Alpha,alpha'-Trehalose 6-phosphate => D-Glucose 6-phosphate + D-Glucose | cytosol | 3.2.1.93 | WP_082684396.1 | -
Trehalose-phosphatase | H2O + Alpha,alpha'-Trehalose 6-phosphate => Phosphate + Trehalose | cytosol | 3.1.3.12 | WP_082684548.1 | -
Maltose trehalose isomerase | Trehalose <=> Maltose | cytosol | 5.4.99.16 | WP_058600003.1 | -
Amylomaltase (maltotriose) | Maltose + Maltotriose => D-Glucose + Maltotetraose | cytosol | 2.4.1.25 | WP_058598892.1 | -
Amylomaltase (maltotetraose) | Maltose + Maltotetraose => D-Glucose + Maltopentaose | cytosol | 2.4.1.25 | WP_058598892.1 | -
Amylomaltase (maltopentaose) | Maltose + Maltopentaose => D-Glucose + Maltohexaose | cytosol | 2.4.1.25 | WP_058598892.1 | -
Amylomaltase (maltohexaose) | Maltose + Maltohexaose => D-Glucose + Maltoheptaose | cytosol | 2.4.1.25 | WP_058598892.1 | -
Maltodextrin glucosidase (maltoheptaose) | H2O + Maltoheptaose => D-Glucose + Maltohexaose | cytosol | 3.2.1.20 | WP_058600140.1 or WP_082684368.1 | -
Maltodextrin glucosidase (maltohexaose) | H2O + Maltohexaose => D-Glucose + Maltopentaose | cytosol | 3.2.1.20 | WP_058600140.1 or WP_082684368.1 | -
Maltodextrin glucosidase (maltopentaose) | H2O + Maltopentaose => D-Glucose + Maltotetraose | cytosol | 3.2.1.74 | WP_058600140.1 or WP_082684368.1 | -
Maltodextrin glucosidase (maltotetraose) | H2O + Maltotetraose => D-Glucose + Maltotriose | cytosol | - | WP_058600140.1 or WP_082684368.1 | -
Maltodextrin glucosidase (maltotriose) | H2O + Maltotriose => D-Glucose + Maltose | cytosol | 3.2.1.20 | WP_058600140.1 or WP_082684368.1 | -
Maltooligosyltrehalose synthase (maltotetraose) | Maltotetraose => Maltosyltrehalose | cytosol | - | WP_058598891.1 | -
Maltooligosyltrehalose trehalohydrolase (maltosyltrehalose) | H2O + Maltosyltrehalose => Maltose + Trehalose | cytosol | - | WP_058598893.1 | -
Maltooligosyltrehalose synthase (maltopentaose) | Maltopentaose => Maltotriosyltrehalose | cytosol | - | WP_058598891.1 | -
Maltooligosyltrehalose trehalohydrolase (maltotriosyltrehalose) | H2O + Maltotriosyltrehalose => Maltotriose + Trehalose | cytosol | - | WP_058598893.1 | -
Maltooligosyltrehalose synthase (maltohexaose) | Maltohexaose => Maltotetraosyltrehalose | cytosol | - | WP_058598891.1 | -
Maltooligosyltrehalose trehalohydrolase (maltotetraosyltrehalose) | H2O + Maltotetraosyltrehalose => Maltotetraose + Trehalose | cytosol | - | WP_058598893.1 | -
Maltooligosyltrehalose synthase (maltoheptaose) | Maltoheptaose => Maltopentaosyltrehalose | cytosol | - | WP_058598891.1 | -
Maltooligosyltrehalose trehalohydrolase (maltopentaosyltrehalose) | H2O + Maltopentaosyltrehalose => Maltopentaose + Trehalose | cytosol | - | WP_058598893.1 | -
Glycerol-2-phosphate phosphatase | Glycerol 2-phosphate + H2O => Glycerol + Phosphate | cytosol | 3.1.3.19 | WP_058600229.1 or WP_058601868.1 | -
Galactarate dehydratase | D-Galactarate => 5-Dehydro-4-deoxy-D-glucarate + H2O | cytosol | 4.2.1.42 | WP_058601488.1 | -
5-dehydro-4-deoxyglucarate aldolase | 5-Dehydro-4-deoxy-D-glucarate => 2-Hydroxy-3-oxopropanoate + Pyruvate | cytosol | 4.1.2.20 | WP_058601727.1 or WP_058602315.1 | -
Hydroxypyruvate isomerase | Hydroxypyruvate <=> 2-Hydroxy-3-oxopropanoate | cytosol | 5.3.1.22 | WP_058601281.1 | -
Tartronate semialdehyde reductase | 2-Hydroxy-3-oxopropanoate + H+ + NADH <=> (R)-Glycerate + NAD+ | cytosol | 1.1.1.60 | WP_058599771.1 or WP_058601319.1 or WP_058601626.1 | -
Galactonate dehydratase | D-Galactonate => 2-Dehydro-3-deoxy-D-galactonate + H2O | cytosol | 4.2.1.6 | WP_058600464.1 | -
2-dehydro-3-deoxygalactonokinase | 2-Dehydro-3-deoxy-D-galactonate + ATP => 2-Dehydro-3-deoxy-D-galactonate 6-phosphate + ADP + H+ | cytosol | 2.7.1.58 | WP_058600463.1 | -
Aldose-1-epimerase | Beta D-Galactose => D-Galactose | periplasm | 5.1.3.3 | WP_058601029.1 | -
A-galactosidase (melibiose) | H2O + Melibiose => D-Galactose + D-Glucose | cytosol | 3.2.1.22 | WP_058598744.1 or WP_058600140.1 | -
Galactokinase | ATP + D-Galactose <=> ADP + Alpha-D-Galactose 1-phosphate + H+ | cytosol | 2.7.1.6 | - | -
Glucuronate isomerase (D-glucuronate) | D-Glucuronate <=> D-Fructuronate | cytosol | 5.3.1.12 | WP_058600372.1 | -
Mannonate oxidoreductase | D-Mannonate + NAD+ <=> D-Fructuronate + H+ + NADH | cytosol | 1.1.1.57 | WP_058600377.1 | -
Glucuronate isomerase (D-galacturonate) | D-Galacturonate <=> D-Tagaturonate | cytosol | 5.3.1.12 | WP_058600372.1 | -
Tagaturonate reductase | D-Altronate + NAD+ <=> H+ + NADH + D-Tagaturonate | cytosol | 1.1.1.58 | - | -
Hydroxypyruvate reductase (NADH) | H+ + Hydroxypyruvate + NADH => (R)-Glycerate + NAD+ | cytosol | 1.1.1.81 | WP_058598735.1 or WP_058600177.1 or WP_058600800.1 or WP_058600994.1 | -
Hydroxypyruvate reductase (NADPH) | H+ + Hydroxypyruvate + NADPH => (R)-Glycerate + NADP+ | cytosol | 1.1.1.81 | WP_058598735.1 or WP_058600177.1 or WP_058600994.1 | -
Acetyl-CoA:hexanoate-CoA transferase | Acetyl-CoA + Hexanoate (n-C6:0) => Acetate + Hexanoyl-CoA (n-C6:0CoA) | cytosol | 2.8.3.8 | - | -
L-idonate 5-dehydrogenase | 5-Dehydro-D-gluconate + H+ + NADH <=> L-Idonate + NAD+ | cytosol | 1.1.1.366 | WP_058598798.1 | -
L-indonate 5-dehydrogenase (NADP) | 5-Dehydro-D-gluconate + H+ + NADPH => L-Idonate + NADP+ | cytosol | 1.1.1.264 | WP_058598798.1 | -
Ketoinositol reductase | Myo-Inositol + NADP+ <=> H+ + NADPH + 2-Inosose | cytosol | - | WP_058600312.1 or WP_082684372.1 | -
B-galactosidase | H2O + Lactose => D-Galactose + D-Glucose | cytosol | 3.2.1.23 | WP_058598944.1 | -
B-galactosidase | H2O + Lactose => D-Galactose + D-Glucose | periplasm | 3.2.1.23 | WP_058598944.1 | -
Lactaldehyde dehydrogenase | H2O + L-Lactaldehyde + NAD+ => 2 H+ + L-Lactate + NADH | cytosol | 1.2.1.22 | WP_058598721.1 or WP_058599208.1 or WP_058599516.1 or WP_082684710.1 | -
Lacaldehyde reductase (S-propane-1,2-diol forming) | H+ + L-Lactaldehyde + NADH <=> (S)-Propane-1,2-diol + NAD+ | cytosol | 1.1.1.77 | WP_058601971.1 | -
Malate decarboxylating oxidoreductase (decarboxylating) | D-Malate + NAD+ => CO2 + NADH + Pyruvate | cytosol | 1.1.1.83 | WP_058598733.1 | -
Methylmalonyl-CoA mutase | Succinyl-CoA => (S)-Methylmalonyl-CoA | cytosol | - | WP_058601761.1 | -
Methylmalonyl-CoA epimerase | (R)-Methylmalonyl-CoA <=> (S)-Methylmalonyl-CoA | cytosol | 5.1.99.1 | WP_058601760.1 | -
Methylmalonyl-CoA mutase | Succinyl-CoA => (R)-Methylmalonyl-CoA | cytosol | 5.4.99.2 | WP_058601761.1 | -
D-mannonate hydrolyase | D-Mannonate => 2-Dehydro-3-deoxy-D-gluconate + H2O | cytosol | 4.2.1.8 | WP_058600278.1 | -
Phosphoglycolate phosphatase | 2-Phosphoglycolate + H2O => Glycolate + Phosphate | cytosol | 3.1.3.18 | WP_058600117.1 or WP_058601163.1 or WP_058601699.1 or WP_082684483.1 | -
Glycolate oxidase | Glycolate + Ubiquinone-8 => Glyoxylate + Ubiquinol-8 | cytosol | - | (WP_058601508.1 and WP_082684673.1) or (WP_058601508.1 and WP_058601509.1 and WP_082684673.1) | -
Glycolate oxidase | Glycolate + Menaquinone 8 => Glyoxylate + Menaquinol 8 | cytosol | - | (WP_058601508.1 and WP_082684673.1) or (WP_058601508.1 and WP_058601509.1 and WP_082684673.1) | -
Glycolate oxidase | 2-Demethylmenaquinone 8 + Glycolate => 2-Demethylmenaquinol 8 + Glyoxylate | cytosol | - | (WP_058601508.1 and WP_082684673.1) or (WP_058601508.1 and WP_058601509.1 and WP_082684673.1) | -
Phosphomannomutase | D-Mannose 1-phosphate <=> D-Mannose 6-phosphate | cytosol | 5.4.2.8 | WP_058601088.1 or WP_058601916.1 | -
Mannose 6-phosphate phosphatase | H2O + D-Mannose 6-phosphate => D-Mannose + Phosphate | cytosol | - | WP_058599642.1 | -
Hexokinase (D-mannose:ATP) | ATP + D-Mannose => ADP + H+ + D-Mannose 6-phosphate | cytosol | 2.7.1.7 | WP_058600387.1 | -
Phosphopentomutase | Alpha-D-Ribose 1-phosphate <=> Alpha-D-Ribose 5-phosphate | cytosol | 5.4.2, 5.4.2.2, 5.4.2.7 | WP_058600979.1 or WP_058601541.1 | -
Ribokinase | ATP + D-Ribose => ADP + H+ + Alpha-D-Ribose 5-phosphate | cytosol | 2.7.1.15 | WP_058598528.1 or WP_058600345.1 or WP_058600741.1 | -
Sucrose hydrolyzing enzyme | H2O + Sucrose => D-Fructose + D-Glucose | cytosol | 3.2.1.48 | WP_058598826.1 or WP_082684368.1 | -
UDPglucose 4-epimerase | UDPglucose <=> UDPgalactose | cytosol | 5.1.3.2 | WP_058599943.1 or WP_058600643.1 or WP_058601276.1 or WP_058601912.1 | -
Xylose isomerase | D-Xylose <=> D-Xylulose | cytosol | 5.3.1.5 | WP_058599954.1 | -
Xylulokinase | ATP + D-Xylulose => ADP + H+ + D-Xylulose 5-phosphate | cytosol | 2.7.1.17 | WP_058599831.1 or WP_058599865.1 or WP_058600450.1 | -
L-ribulose-phosphate 4-epimerase | L-Ribulose 5-phosphate <=> D-Xylulose 5-phosphate | cytosol | 5.1.3.4 | WP_058599737.1 | -
L-xylulokinase | ATP + L-Xylulose => ADP + H+ + L-Xylulose 5-phosphate | cytosol | 2.7.1.53 | WP_058599860.1 | -
L-xylulose 5-phosphate 3-epimerase | L-Xylulose 5-phosphate => L-Ribulose 5-phosphate | cytosol | 5.1.3.22 | - | -
Gamma-glutamyl-gamma aminobutyric acid dehydrogenase | Gamma-glutamyl-gamma-butyraldehyde + H2O + NADP+ <=> Gamma-glutamyl-gamma aminobutyric acid + 2 H+ + NADPH | cytosol | 1.2.1.- | WP_058599208.1 or WP_058599743.1 | -
Gamma-glutamyl-gamma-aminobutyric acid hydrolase | Gamma-glutamyl-gamma aminobutyric acid + H2O => 4-Aminobutanoate + L-Glutamate | cytosol | 3.5.1.94 | WP_058600189.1 | -
Gamma glutamyl putrescine synthase | ATP + L-Glutamate + Putrescine => ADP + Gamma-glutamyl-putrescine + H+ + Phosphate | cytosol | 6.3.1.11 | WP_058600088.1 | -
Gamma glutamyl putrescine oxidase | Gamma-glutamyl-putrescine + H2O + O2 => Gamma-glutamyl-gamma-butyraldehyde + Hydrogen peroxide + Ammonium | cytosol | - | WP_058600063.1 | -

Genes: WP_058600177.1, WP_058601769.1, WP_058598487.1, WP_058599769.1, WP_082684550.1, WP_058602194.1, WP_058600099.1, WP_082684775.1, WP_058599676.1, WP_058599516.1, WP_058601971.1, WP_058599743.1, WP_058598721.1, WP_058599208.1, WP_058599211.1, WP_058601398.1, WP_082684710.1, WP_058599173.1, WP_058601488.1, WP_058598892.1, WP_082684735.1, WP_058598550.1, WP_058600412.1, WP_058601208.1, WP_058601391.1, WP_058601429.1, WP_058602064.1, WP_058602348.1, WP_058602512.1, WP_082684679.1, WP_058600463.1, WP_058599572.1, WP_058600742.1, WP_058600464.1, WP_058601787.1, WP_058601727.1, WP_058600345.1, WP_058600970.1, WP_058601232.1, WP_058598826.1, WP_058600229.1, WP_058601868.1, WP_058599410.1, WP_058601029.1, WP_058598744.1, WP_058600140.1, WP_058600189.1, WP_058600063.1, WP_058600088.1, WP_058602315.1, WP_058601975.1, WP_058601508.1, WP_082684673.1, WP_058601509.1, WP_058601259.1, WP_058602210.1, WP_058600372.1, WP_058600387.1, WP_058600201.1, WP_058601442.1, WP_058599912.1, WP_058601281.1, WP_058598735.1, WP_058600800.1, WP_058600994.1, WP_058598798.1, WP_058600312.1, WP_082684372.1, WP_058598944.1, WP_058598733.1, WP_058600018.1, WP_058600377.1, WP_058598526.1, WP_058599442.1, WP_082684368.1, WP_058601760.1, WP_058601761.1, WP_058599642.1, WP_058600278.1, WP_058598893.1, WP_058598891.1, WP_058600003.1, WP_058600117.1, WP_058601163.1, WP_058601699.1, WP_082684483.1, WP_058602016.1, WP_058602137.1, WP_082684721.1, WP_058601088.1, WP_058601916.1, WP_058600979.1, WP_058601541.1, WP_058598528.1, WP_058600741.1, WP_058599737.1, WP_058600452.1, WP_082684396.1, WP_082684548.1, WP_058600172.1, WP_058599771.1, WP_058601319.1, WP_058601626.1, WP_058599943.1, WP_058600643.1, WP_058601276.1, WP_058601912.1, WP_058599954.1, WP_058599831.1, WP_058599865.1, WP_058600450.1, WP_058599860.1

Subsystem: Alternate Carbon Metabolism